N(7)-methylguanine-tRNA biosynthesis in Pandoraea pneumonica

Class: tRNA modification. Proteins placed by automatic annotation (unreviewed entries).

Member: tRNA (guanine(46)-N(7))-methyltransferase (EC 2.1.1.33). Genes: trmB (PPN31114_03696, A0A5E4X5Y3)
  guanosine(46) in tRNA + S-adenosyl-L-methionine = N(7)-methylguanosine(46) in tRNA + S-adenosyl-L-homocysteine [RHEA:42708]
